Organism: Drosophila melanogaster

Ligands in cell-cell communication lists:
- Acer (Angiotensin-converting enzyme-related protein): listed by FlyPhoneDB2; other; low rank; prediction
- Ag5r2: listed by FlyPhoneDB2; other; moderate rank; prediction
- BthD (Selenoprotein BthD): listed by FlyPhoneDB2; other; low rank; prediction
- CG18641: listed by FlyPhoneDB2; other; low rank; prediction
- CG42780: listed by FlyPhoneDB2; other; moderate rank; prediction
- Timp (Tissue inhibitor of metalloproteinase): listed by FlyPhoneDB2; other; low rank; prediction
- upd1: listed by FlyPhoneDB2; other; low rank; prediction

Receptor: Dg